Histidine biosynthesis in Gleimia hominis UMB0859

Genome GCF_002871945.2 (Actinomycetota); 1 of 11 orthologous groups present.

- PrsA, Phosphoribosylpyrophosphate synthetase (COG0462; EC 2.7.6.1): CJ187_RS01065 (WP_102216140.1, 326 aa)
  D-ribose 5-phosphate + ATP = 5-phospho-alpha-D-ribose 1-diphosphate + AMP + H(+)
Not found in this genome: HisG (COG0040), HisI2 (COG0140), HisI1 (COG0139), HisA (COG0106), HisF (COG0107), HisH (COG0118), HisB2 (COG0131), HisB1/GmhB (COG0241), HIS2 (COG1387), HisD (COG0141)
